Organism: Acidipila rosea. Proteins placed by automatic annotation (unreviewed entries).

Sub-pathway: D-glyceraldehyde 3-phosphate and glycerone phosphate from D-glucose
Step 2 of 4: glucose-6-phosphate isomerase (EC 5.3.1.9). Genes: pgi (C7378_3459, A0A4R1KYY0)
  alpha-D-glucose 6-phosphate = beta-D-fructose 6-phosphate [RHEA:11816]
Step 3 of 4: diphosphate--fructose-6-phosphate 1-phosphotransferase (EC 2.7.1.90). Genes: pfp (C7378_0578, A0A4R1LB79)
  beta-D-fructose 6-phosphate + diphosphate = beta-D-fructose 1,6-bisphosphate + phosphate + H(+) [RHEA:13613]

Sub-pathway: D-glyceraldehyde 3-phosphate from glycerone phosphate
Step 1 of 1: triose-phosphate isomerase (EC 5.3.1.1). Genes: tpiA (C7378_0482, A0A4R1LFM9)
  D-glyceraldehyde 3-phosphate = dihydroxyacetone phosphate [RHEA:18585]

Sub-pathway: pyruvate from D-glyceraldehyde 3-phosphate
Step 2 of 5: phosphoglycerate kinase (EC 2.7.2.3). Genes: pgk (C7378_0483, A0A4R1LDB5)
  (2R)-3-phosphoglycerate + ATP = (2R)-3-phospho-glyceroyl phosphate + ADP [RHEA:14801]
Step 3 of 5: phosphoglycerate mutase (2,3-diphosphoglycerate-dependent) (EC 5.4.2.11); phosphoglycerate mutase (2,3-diphosphoglycerate-independent) (EC 5.4.2.12). Genes: gpmI (C7378_0683, A0A4R1LBF4)
  (2R)-2-phosphoglycerate = (2R)-3-phosphoglycerate [RHEA:15901]
Step 4 of 5: phosphopyruvate hydratase (EC 4.2.1.11). Genes: eno (C7378_0684, A0A4R1LFS0)
  (2R)-2-phosphoglycerate = phosphoenolpyruvate + H2O [RHEA:10164]
Step 5 of 5: pyruvate kinase (EC 2.7.1.40). Genes: C7378_2917 (A0A4R1L140)
  pyruvate + ATP = phosphoenolpyruvate + ADP + H(+) [RHEA:18157]

Pathway: glycolysis (carbohydrate degradation) in Acidipila rosea.
